xylose degradation I

Organism: Brachypodium distachyon
Source: BrachyCyc Gramene table (computationally predicted pathway/genome database)

Reactions in order:
1. α-D-xylopyranose <=> α-D-xylulofuranose (EC 5.3.1.5; XYLISOM-RXN)
   enzyme: xylose isomerase activity, encoded by BRADI1G18550
   enzyme: response to freezing, encoded by BRADI1G13260
   enzyme: phospholipase D activity, encoded by BRADI4G36800
2. D-xylulose + ATP => H+ + D-xylulose 5-phosphate + ADP (EC 2.7.1.17; XYLULOKIN-RXN)
   enzyme: phosphotransferase activity, alcohol group as acceptor, encoded by BRADI1G19920

Genes (4): BRADI1G18550, BRADI1G13260, BRADI4G36800, BRADI1G19920

Identifier: XYLCAT-PWY
Synonyms: D-xylose catabolism
Pathway class: D-xylose Degradation
Linked pathways: D-xylulose 5-phosphate -> pentose phosphate pathway (non-oxidative branch)
Evidence in the reference record: experimental
